# Try5
Organism: Rattus norvegicus (translated from human by orthology)
Identifier: A0A8I5ZME9

Regulation collected from pathway and interaction resources:
Foxp3 regulates transcription of Try5 [HTRIdb; PMID 20554955]
Binding partners, no direction known: App [HINT, HPRD; PMID 20861008, 26957636, 30258049, 30700553, 11827488]; Serpina1 [HINT, HPRD; PMID 11057674, 12860985]; Tfpi [HINT, HPRD; PMID 30700553, 7498454]